Organism: Avicennia marina
Source: MapMan bin assignment (PLAZA 5.0)

Genes assigned to this bin (3):
- MSTRG.4865
- MSTRG.17253
- MSTRG.20815

MapMan bin: RNA processing > RNA surveillance > mRNA deadenylation-dependent decay > mRNA helicase (DHH1/DDX6)
Identifier: 16.4.2.6
Parent bin: RNA processing > RNA surveillance > mRNA deadenylation-dependent decay
